MapMan bin: External stimuli response > toxic compounds > arsenic
Species: Malus domestica
Database: MapMan bin assignment (PLAZA 5.0)
Identifier: 26.7.2
Parent bin: External stimuli response > toxic compounds
Child terms with annotated genes: External stimuli response > toxic compounds > arsenic > arsenate reductase (ACR2) (1); External stimuli response > toxic compounds > arsenic > arsenate reductase (HAC) (5); External stimuli response > toxic compounds > arsenic > glutathione-mediated detoxification (10); External stimuli response > toxic compounds > arsenic > vacuolar sequestration (3)

External stimuli response > toxic compounds > arsenic > arsenate reductase (ACR2) (1):
- MD12G1109000

External stimuli response > toxic compounds > arsenic > arsenate reductase (HAC) (5):
MD02G1122400 MD02G1129500 MD09G1135800 MD15G1236600 MD15G1243800

External stimuli response > toxic compounds > arsenic > glutathione-mediated detoxification (10):
- MD04G1111600
- MD05G1193300
- MD10G1180000
- MD04G1112100
- MD04G1111400
- MD04G1112000
- MD04G1111700
- MD05G1193400
- MD01G1115000
- MD12G1129400

External stimuli response > toxic compounds > arsenic > vacuolar sequestration (3):
MD05G1275500, MD10G1255300, MD10G1255500
